Pathway: Flagellar assembly - Echinicola strongylocentroti
KEGG pathway est02040
Organism: Echinicola strongylocentroti (Prokaryotes > Bacteria > Bacteroidota > Echinicola)
The steps and any description are KEGG's general ones. This genome's genes are matched to them by orthology.
Class: Cellular Processes > Cell motility

## Genes
  DN752_00375: RNA polymerase subunit sigma [K03086]
  rpoN (DN752_06910): RNA polymerase sigma-54 factor [K03092]
